# Thyroid hormone signaling pathway - Camelus dromedarius (Arabian camel)
KEGG pathway cdk04919
Organism: Camelus dromedarius (Arabian camel) (Eukaryotes > Animals > Mammals > Artiodactyla)
Projected from a reference pathway through KEGG orthologs, so not all of it need apply to this organism.
Class: Organismal Systems > Endocrine system

## Interactions and regulation (reference wiring, genes placed by orthology)
- Triiodothyronine activates the complex of ITGB3 + ITGAV.
- The complex of ITGB3 + ITGAV indirectly activates PLCB2 group (PLCB2, PLCB1, PLCB4, PLCB3, PLCD1, PLCD3, PLCD4, PLCE1, PLCG1, PLCG2, PLCZ1) and HRAS/KRAS/NRAS.
- HRAS/KRAS/NRAS activates RAF1.
- RAF1 activates MAP2K1/MAP2K2 by phosphorylation.
- MAP2K1/MAP2K2 activates MAPK1/MAPK3 by phosphorylation.
- MAPK1/MAPK3 activates STAT1, TP53, ESR1 and THRB by phosphorylation.
- MAPK1/MAPK3 activates ATP1A1 group (ATP1A1, ATP1A3, ATP1A2, ATP1A4, ATP1B3, ATP1B1, ATP1B4, ATP1B2, FXYD2).
- PLCB2 group activates D-myo-Inositol 1,4,5-trisphosphate and Diacylglycerol.
- Diacylglycerol activates PRKCA/PRKCB/PRKCG.
- PRKCA/PRKCB/PRKCG indirectly activates MAPK1/MAPK3.
- PRKCA/PRKCB/PRKCG activates SLC9A1 by phosphorylation.
- 3',5'-Cyclic AMP activates PRKACB/PRKACA.
- PRKACB/PRKACA activates MAP2K1/MAP2K2.
- The complex of NCOR1 + SIN3A + HDAC1/HDAC2/HDAC3 binds the complex of THRA/THRB + RXRA/RXRB/RXRG.
- Triiodothyronine binds THRA/THRB.
- Thyroxine activates the complex of ITGB3 + ITGAV.
- Calcium cation activates PRKCA/PRKCB/PRKCG.
- The complex of KAT2B/KAT2A + NCOA1/NCOA2/NCOA3 + EP300/CREBBP binds the complex of THRA/THRB + RXRA/RXRB/RXRG.
- The complex of MED4 group (MED4, MED12, MED12L, MED13, MED13L, MED14, MED16, MED17, MED24, MED27, MED30) + MED1 + MED4 group binds the complex of THRA/THRB + RXRA/RXRB/RXRG.
- Triiodothyronine activates the complex of ITGB3 + ITGAV.
- The complex of ITGB3 + ITGAV activates SRC.
- SRC activates PIK3CA group (PIK3CA, PIK3CB, PIK3CD, PIK3R1, PIK3R3, PIK3R2) by phosphorylation.
- PIK3CA group indirectly activates ATP1A1 group.
- PIK3CA group activates Phosphatidylinositol-3,4,5-trisphosphate.
- PIK3CA group activates THRA.
- PIK3CA group indirectly induces expression of RCAN2 and HIF1A.
- Phosphatidylinositol-3,4,5-trisphosphate activates AKT2/AKT3/AKT1.
- AKT2/AKT3/AKT1 activates MDM2, TBC1D4 and PFKFB2 by phosphorylation.
- AKT2/AKT3/AKT1 inhibits GSK3B, TSC2, BAD, FOXO1 and CASP9 by phosphorylation.
- TSC2 inhibits RHEB.
- RHEB activates MTOR.
- GSK3B inhibits CTNNB1 by phosphorylation.
- MDM2 inhibits TP53.
- HIF1A induces expression of SLC2A1 and PFKP/PFKM/PFKL.
- THRB induces expression of CCND1, GATA4, RCAN1, HIF1A, MYC, MYH6/105098287 [MYH6_7], ATP2A3/ATP2A2/ATP2A1, PLN, WNT4 and CTNNB1.
- Triiodothyronine binds THRB and THRA.
- THRB activates PIK3CA group.
- PDPK1 activates AKT2/AKT3/AKT1.
- THRA induces expression of MYH6/105098287 [MYH6_7], ATP2A3/ATP2A2/ATP2A1, PLN, WNT4, CTNNB1, NOTCH1 group (NOTCH1, NOTCH2, NOTCH3, NOTCH4) and BMP4.
- Thyroxine binds THRA.
- THRA activates ACTB group (ACTB, ACTG1, 105104077 [ACTB_G1], 105105716 [ACTB_G1], 116150665 [ACTB_G1]).

## Genes
- WNT4 (105088869): protein Wnt-4 [K00408]
- PFKP (105100510): ATP-dependent 6-phosphofructokinase, platelet type isoform X1 [K00850; EC 2.7.1.11]
- PFKM (105103800): ATP-dependent 6-phosphofructokinase, muscle type [K00850; EC 2.7.1.11]
- PFKL (105103995): ATP-dependent 6-phosphofructokinase, liver type isoform X1 [K00850; EC 2.7.1.11]
- PIK3CA (105085928): phosphatidylinositol 4,5-bisphosphate 3-kinase catalytic subunit alpha isoform [K00922; EC 2.7.1.153]
- PIK3CB (105086305): phosphatidylinositol 4,5-bisphosphate 3-kinase catalytic subunit beta isoform [K00922; EC 2.7.1.153]
- PIK3CD (105107003): phosphatidylinositol 4,5-bisphosphate 3-kinase catalytic subunit delta isoform [K00922; EC 2.7.1.153]
- PLCG1 (105085024): 1-phosphatidylinositol 4,5-bisphosphate phosphodiesterase gamma-1 isoform X1 [K01116; EC 3.1.4.11]
- FXYD2 (105090183): sodium/potassium-transporting ATPase subunit gamma isoform X1 [K01538]
- ATP1A1 (105089616): sodium/potassium-transporting ATPase subunit alpha-1 [K01539; EC 7.2.2.13]
- ATP1A3 (105090227): sodium/potassium-transporting ATPase subunit alpha-3 isoform X1 [K01539; EC 7.2.2.13]
- ATP1A2 (105100141): sodium/potassium-transporting ATPase subunit alpha-2 isoform X1 [K01539; EC 7.2.2.13]
- ATP1A4 (116147050): sodium/potassium-transporting ATPase subunit alpha-4 [K01539; EC 7.2.2.13]
- ATP1B3 (105086324): sodium/potassium-transporting ATPase subunit beta-3 [K01540]
- ATP1B1 (105092738): sodium/potassium-transporting ATPase subunit beta-1 [K01540]
- ATP1B4 (105098894): protein ATP1B4 isoform X2 [K01540]
- ATP1B2 (105103012): sodium/potassium-transporting ATPase subunit beta-2 [K01540]
- DIO1 (105092845): type I iodothyronine deiodinase [K01562; EC 1.21.99.4]
- CTNNB1 (105084622): catenin beta-1 [K02105]
- BAD (105101547): bcl2-associated agonist of cell death isoform X1 [K02158]
- NOTCH1 (105105795): neurogenic locus notch homolog protein 1 [K02599]
- PIK3R1 (105084758): phosphatidylinositol 3-kinase regulatory subunit alpha isoform X1 [K02649]
- PIK3R3 (105092913): phosphatidylinositol 3-kinase regulatory subunit gamma isoform X2 [K02649]
- PIK3R2 (105101867): phosphatidylinositol 3-kinase regulatory subunit beta isoform X1 [K02649]
- PRKCA (105092299): protein kinase C alpha type isoform X1 [K02677; EC 2.7.11.13]
- HRAS (105105427): GTPase HRas isoform X1 [K02833]
- GSK3B (105090321): glycogen synthase kinase-3 beta isoform X1 [K03083; EC 2.7.11.26]
- PRKACB (105095035): cAMP-dependent protein kinase catalytic subunit beta isoform X1 [K04345; EC 2.7.11.11]
- PRKACA (105100776): cAMP-dependent protein kinase catalytic subunit alpha [K04345; EC 2.7.11.11]
- RAF1 (105093099): RAF proto-oncogene serine/threonine-protein kinase isoform X1 [K04366; EC 2.7.11.1]
- MAP2K1 (105093267): dual specificity mitogen-activated protein kinase kinase 1 [K04368; EC 2.7.12.2]
- MAP2K2 (105105302): dual specificity mitogen-activated protein kinase kinase 2 isoform X1 [K04369; EC 2.7.12.2]
- MAPK1 (105095214): mitogen-activated protein kinase 1 [K04371; EC 2.7.11.24]
- MAPK3 (105102769): mitogen-activated protein kinase 3 [K04371; EC 2.7.11.24]
- MYC (105096445): myc proto-oncogene protein [K04377]
- CASP9 (105107056): LOW QUALITY PROTEIN: caspase-9 [K04399; EC 3.4.22.62]
- TP53 (105103011): cellular tumor antigen p53 [K04451]
- AKT2 (105093393): RAC-beta serine/threonine-protein kinase isoform X1 [K04456; EC 2.7.11.1]
- AKT3 (105099264): RAC-gamma serine/threonine-protein kinase isoform X3 [K04456; EC 2.7.11.1]
- AKT1 (105104845): RAC-alpha serine/threonine-protein kinase isoform X1 [K04456; EC 2.7.11.1]
- EP300 (105091909): histone acetyltransferase p300 [K04498; EC 2.3.1.48]
- CREBBP (105099829): CREB-binding protein [K04498; EC 2.3.1.48]
- CCND1 (105104393): LOW QUALITY PROTEIN: G1/S-specific cyclin-D1 [K04503]
- NCOR1 (105085104): nuclear receptor co-repressor 1 [K04650]
- BMP4 (105091431): bone morphogenetic protein 4 isoform X1 [K04662]
- THRA (105099028): thyroid hormone receptor alpha isoform X1 [K05547]
- 105104077: actin-like [K05692]
- ACTB (105104247): actin, cytoplasmic 1 [K05692]
- 105105716: actin, cytoplasmic 2 [K05692]
- 116150665: actin, cytoplasmic 1-like [K05692]
- ACTG1 (116157849): LOW QUALITY PROTEIN: actin, cytoplasmic 2 [K05692]
- SRC (105084996): proto-oncogene tyrosine-protein kinase Src isoform X1 [K05704; EC 2.7.10.2]
- SLC9A1 (105100703): sodium/hydrogen exchanger 1 [K05742]
- PLN (105088346): cardiac phospholamban [K05852]
- ATP2A3 (105095745): sarcoplasmic/endoplasmic reticulum calcium ATPase 3 isoform X1 [K05853; EC 7.2.2.10]
- ATP2A2 (105102497): sarcoplasmic/endoplasmic reticulum calcium ATPase 2 [K05853; EC 7.2.2.10]
- ATP2A1 (105102781): sarcoplasmic/endoplasmic reticulum calcium ATPase 1 isoform X1 [K05853; EC 7.2.2.10]
- PLCD1 (105090726): 1-phosphatidylinositol 4,5-bisphosphate phosphodiesterase delta-1 isoform X1 [K05857; EC 3.1.4.11]
- PLCD3 (105094408): 1-phosphatidylinositol 4,5-bisphosphate phosphodiesterase delta-3 isoform X1 [K05857; EC 3.1.4.11]
- PLCD4 (105096083): 1-phosphatidylinositol 4,5-bisphosphate phosphodiesterase delta-4 isoform X1 [K05857; EC 3.1.4.11]
- PLCB2 (105096910): LOW QUALITY PROTEIN: 1-phosphatidylinositol 4,5-bisphosphate phosphodiesterase beta-2 [K05858; EC 3.1.4.11]
- PLCB1 (105101292): 1-phosphatidylinositol 4,5-bisphosphate phosphodiesterase beta-1 isoform X1 [K05858; EC 3.1.4.11]
- PLCB4 (105101500): 1-phosphatidylinositol 4,5-bisphosphate phosphodiesterase beta-4 isoform X1 [K05858; EC 3.1.4.11]
- PLCB3 (105101545): 1-phosphatidylinositol 4,5-bisphosphate phosphodiesterase beta-3 isoform X4 [K05858; EC 3.1.4.11]
- PLCG2 (105089440): 1-phosphatidylinositol 4,5-bisphosphate phosphodiesterase gamma-2 isoform X1 [K05859; EC 3.1.4.11]
- PLCE1 (105084245): 1-phosphatidylinositol 4,5-bisphosphate phosphodiesterase epsilon-1 isoform X1 [K05860; EC 3.1.4.11]
- PLCZ1 (105096497): 1-phosphatidylinositol 4,5-bisphosphate phosphodiesterase zeta-1 isoform X1 [K05861; EC 3.1.4.11]
- KAT2B (105085150): histone acetyltransferase KAT2B [K06062; EC 2.3.1.48]
- KAT2A (105090504): LOW QUALITY PROTEIN: histone acetyltransferase KAT2A [K06062; EC 2.3.1.48]
- HDAC1 (105085792): histone deacetylase 1 [K06067; EC 3.5.1.98]
- HDAC2 (105099222): histone deacetylase 2 [K06067; EC 3.5.1.98]
- PDPK1 (105099701): 3-phosphoinositide-dependent protein kinase 1 isoform X2 [K06276; EC 2.7.11.1]
- ITGAV (105098976): integrin alpha-V precursor [K06487]
- ITGB3 (105090426): integrin beta-3 isoform X1 [K06493]
- MDM2 (105101086): E3 ubiquitin-protein ligase Mdm2 isoform X1 [K06643; EC 2.3.2.27]
- FOXO1 (105091004): LOW QUALITY PROTEIN: forkhead box protein O1 [K07201]
- MTOR (105107024): serine/threonine-protein kinase mTOR isoform X1 [K07203; EC 2.7.11.1]
- TSC2 (105099714): LOW QUALITY PROTEIN: tuberin [K07207]
- RHEB (105098696): GTP-binding protein Rheb [K07208]
- SLC2A1 (105090921): solute carrier family 2, facilitated glucose transporter member 1 isoform X1 [K07299]
- DIO3 (105105618): thyroxine 5-deiodinase [K07754; EC 1.21.99.3]
- KRAS (105100066): GTPase KRas isoform X1 [K07827]
- NRAS (105089630): GTPase NRas [K07828]
- SLC16A10 (105099227): MFS transporter, MCT family, solute carrier family 16 (monocarboxylic acid transporters), member 10 [K08187]
- SLC16A2 (105090680): MFS transporter, MCT family, solute carrier family 16 (monocarboxylic acid transporters), member 2 [K08231]
- HIF1A (105086214): hypoxia-inducible factor 1-alpha isoform X1 [K08268]
- THRB (105095623): thyroid hormone receptor beta isoform X2 [K08362]
- RXRA (105106306): LOW QUALITY PROTEIN: retinoic acid receptor RXR-alpha [K08524]
- RXRB (105101393): retinoic acid receptor RXR-beta [K08525]
- RXRG (105092711): retinoic acid receptor RXR-gamma isoform X1 [K08526]
- ESR1 (105100955): LOW QUALITY PROTEIN: estrogen receptor [K08550]
- SLCO1C1 (105096491): solute carrier organic anion transporter family, member 1C [K08747]
- NCOA1 (105100028): nuclear receptor coactivator 1 isoform X1 [K09101; EC 2.3.1.48]
- GATA4 (105101923): transcription factor GATA-4 [K09183]
- STAT1 (105088783): signal transducer and activator of transcription 1-alpha/beta isoform X2 [K11220]
- NCOA2 (105103892): nuclear receptor coactivator 2 isoform X1 [K11255]
- NCOA3 (105087857): nuclear receptor coactivator 3 isoform X1 [K11256; EC 2.3.1.48]
- HDAC3 (105090801): histone deacetylase 3 [K11404; EC 3.5.1.98]
- SIN3A (105087240): paired amphipathic helix protein Sin3a [K11644]
- MED17 (105096548): mediator of RNA polymerase II transcription subunit 17 [K15133]
- MED30 (105096149): mediator of RNA polymerase II transcription subunit 30 [K15143]
- MED1 (105099048): mediator of RNA polymerase II transcription subunit 1 isoform X1 [K15144]
- MED4 (105101807): mediator of RNA polymerase II transcription subunit 4 isoform X1 [K15146]
- MED14 (105104760): mediator of RNA polymerase II transcription subunit 14 isoform X1 [K15156]
- MED16 (105106575): mediator of RNA polymerase II transcription subunit 16 isoform X1 [K15159]
- MED12 (105087998): mediator of RNA polymerase II transcription subunit 12 isoform X1 [K15162]
- MED12L (105094711): mediator of RNA polymerase II transcription subunit 12-like protein isoform X1 [K15162]
- MED13 (105097833): mediator of RNA polymerase II transcription subunit 13 isoform X1 [K15164]
- MED13L (105104922): mediator of RNA polymerase II transcription subunit 13-like isoform X1 [K15164]
- MED24 (105099030): mediator of RNA polymerase II transcription subunit 24 isoform X1 [K15167]
- MED27 (105085170): mediator of RNA polymerase II transcription subunit 27 isoform X1 [K15170]
- 105098287: LOW QUALITY PROTEIN: myosin-7 [K17751]
- MYH6 (105106562): LOW QUALITY PROTEIN: myosin-6-like [K17751]
- RCAN1 (105089848): LOW QUALITY PROTEIN: calcipressin-1 [K17901]
- TBC1D4 (105101774): TBC1 domain family member 4 isoform X1 [K17902]
- RCAN2 (105101203): calcipressin-2 [K17903]
- DIO2 (105086052): LOW QUALITY PROTEIN: type II iodothyronine deiodinase [K17904; EC 1.21.99.4]
- PFKFB2 (105098606): 6-phosphofructo-2-kinase/fructose-2, 6-bisphosphatase 2 isoform X1 [K19029; EC 2.7.1.105, 3.1.3.46]
- PRKCB (105094833): protein kinase C beta type isoform X1 [K19662; EC 2.7.11.13]
- PRKCG (105103265): protein kinase C gamma type [K19663; EC 2.7.11.13]
- NOTCH2 (105089487): neurogenic locus notch homolog protein 2 [K20994]
- NOTCH3 (105105157): neurogenic locus notch homolog protein 3 [K20995]
- NOTCH4 (105090858): neurogenic locus notch homolog protein 4 isoform X1 [K20996]
